L-phenylalanine degradation in Baudoinia panamericana UAMH 10762

Class: Amino-acid degradation. Proteins placed by automatic annotation (unreviewed entries).

Sub-pathway: acetoacetate and fumarate from L-phenylalanine
Step 6 of 6: fumarylacetoacetase (EC 3.7.1.2). Genes: BAUCODRAFT_527281 (M2LLH9), BAUCODRAFT_63654 (M2LXW9), BAUCODRAFT_543794 (M2MVA9), BAUCODRAFT_546940 (M2N6J2), BAUCODRAFT_188719 (M2N9M9), BAUCODRAFT_60763 (M2NMU8)
  4-fumarylacetoacetate + H2O = acetoacetate + fumarate + H(+) [RHEA:10244]

Not placed at a step:
Other members. Genes: BAUCODRAFT_188715 (M2M1H7), BAUCODRAFT_72326 (M2MEX0), BAUCODRAFT_152993 (M2MUC6), BAUCODRAFT_172492 (M2NM00)
